N-acetylneuraminate degradation in Streptomyces griseofuscus

Class: Amino-sugar metabolism. Proteins placed by automatic annotation (unreviewed entries).

Sub-pathway: D-fructose 6-phosphate from N-acetylneuraminate
Step 5 of 5: glucosamine-6-phosphate deaminase (EC 3.5.99.6). Genes: nagB (CQW44_22890, A0A3R8RD58)
  alpha-D-glucosamine 6-phosphate + H2O = beta-D-fructose 6-phosphate + NH4(+) [RHEA:12172]
